Organism: Epilithonimonas hominis. Proteins placed by automatic annotation (unreviewed entries).

Other members. Genes: lspA (SAMN05421793_1419, A0A1H6LL10)

Pathway: lipoprotein biosynthesis (signal peptide cleavage) (protein modification) in Epilithonimonas hominis.
